Organism: Oryza sativa ssp. japonica
Source: MapMan bin assignment (PLAZA 5.0)

Genes assigned to this bin (1):
- Os06g0214900

MapMan bin: Cellular respiration > oxidative phosphorylation > alternative NAD(P)H dehydrogenase activities > type-II NAD(P)H dehydrogenase activities > NAD(P)H dehydrogenase (NDC)
Identifier: 2.4.2.1.3
Parent bin: Cellular respiration > oxidative phosphorylation > alternative NAD(P)H dehydrogenase activities > type-II NAD(P)H dehydrogenase activities
